CDP-diacylglycerol biosynthesis in Kingella kingae ATCC 23330

Class: Phospholipid metabolism. Proteins placed by automatic annotation (unreviewed entries).

Sub-pathway: CDP-diacylglycerol from sn-glycerol 3-phosphate
Step 2 of 3: 1-acylglycerol-3-phosphate O-acyltransferase (EC 2.3.1.51). Genes: plsC (HMPREF0476_0598, F5S5W5)
  a 1-acyl-sn-glycero-3-phosphate + an acyl-CoA = a 1,2-diacyl-sn-glycero-3-phosphate + CoA [RHEA:19709]
Step 3 of 3: phosphatidate cytidylyltransferase (EC 2.7.7.41). Genes: cdsA2 (HMPREF0476_2057, F5SA24)
  a 1,2-diacyl-sn-glycero-3-phosphate + CTP + H(+) = a CDP-1,2-diacyl-sn-glycerol + diphosphate [RHEA:16229]
